Organism: Proteus vulgaris. Proteins placed by automatic annotation (unreviewed entries).

Sub-pathway: XMP from IMP
Step 1 of 1: IMP dehydrogenase (EC 1.1.1.205). Genes: guaB (GTH24_11405, A0A6G6SN43)
  IMP + NAD(+) + H2O = XMP + NADH + H(+) [RHEA:11708]

Pathway: XMP biosynthesis via de novo pathway (purine metabolism) in Proteus vulgaris.
